Pathway: beta-Alanine metabolism - Streptomyces solicathayae
KEGG pathway ssli00410
Organism: Streptomyces solicathayae (Prokaryotes > Bacteria > Actinomycetota > Streptomyces)
The steps and any description are KEGG's general ones. This genome's genes are matched to them by orthology.
Only part of this genome's gene assignments is listed here.
Class: Metabolism > Metabolism of other amino acids

Reactions:
  3-Oxopropanoate => Acetyl-CoA. 3-Oxopropanoate + CoA + NAD+ <=> Acetyl-CoA + CO2 + NADH + H+ (R00705, EC 1.2.1.18, 1.2.1.27). Catalysed by malonate-semialdehyde dehydrogenase (acetylating) / methylmalonate-semialdehyde dehydrogenase: mmsA (R2D22_24035).
  3-Oxopropanoate => Acetyl-CoA. 3-Oxopropanoate + CoA + NADP+ <=> Acetyl-CoA + CO2 + NADPH + H+ (R00706, EC 1.2.1.18). Catalysed by malonate-semialdehyde dehydrogenase (acetylating) / methylmalonate-semialdehyde dehydrogenase: mmsA.
  beta-Alanine <=> 3-Oxopropanoate. beta-Alanine + 2-Oxoglutarate <=> 3-Oxopropanoate + L-Glutamate (R00908, EC 2.6.1.19, 2.6.1.55). Catalysed by 4-aminobutyrate aminotransferase / (S)-3-amino-2-methylpropionate transaminase / 5-aminovalerate transaminase: gabT (R2D22_10410); taurine---2-oxoglutarate transaminase: R2D22_17200.
  beta-Alanine => Pantothenate. ATP + (R)-Pantoate + beta-Alanine <=> AMP + Diphosphate + Pantothenate (R02473, EC 6.3.2.1). Catalysed by pantoate--beta-alanine ligase: panC (R2D22_16515).
  L-Aspartate => beta-Alanine. L-Aspartate <=> beta-Alanine + CO2 (R00489, EC 4.1.1.11). Catalysed by aspartate 1-decarboxylase: R2D22_04850.
  5,6-Dihydrouracil <=> 3-Ureidopropionate. 5,6-Dihydrouracil + H2O <=> 3-Ureidopropionate (R02269, EC 3.5.2.2). Catalysed by dihydropyrimidinase: hydA (R2D22_07145).
  3-Aminopropanal => beta-Alanine. 3-Aminopropanal + NAD+ + H2O <=> beta-Alanine + NADH + H+ (R00904, EC 1.2.1.3). Catalysed by aldehyde dehydrogenase (NAD+): R2D22_16720.
  4-Aminobutyraldehyde => 4-Aminobutanoate. 4-Aminobutyraldehyde + NAD+ + H2O <=> 4-Aminobutanoate + NADH + H+ (R02549, EC 1.2.1.3). Catalysed by aldehyde dehydrogenase (NAD+): R2D22_16720.
  1,3-Diaminopropane => 3-Aminopropanal. 1,3-Diaminopropane + Oxygen + H2O <=> 3-Aminopropanal + Ammonia + Hydrogen peroxide (R03139, EC 1.4.3.21). Catalysed by primary-amine oxidase: R2D22_08410.
